Organism: Acinetobacter defluvii. Proteins placed by automatic annotation (unreviewed entries).

Member: apolipoprotein N-acyltransferase (EC 2.3.1.269). Genes: lnt (DJ533_04605, A0A2S2FAD7)
  N-terminal S-1,2-diacyl-sn-glyceryl-L-cysteinyl-[lipoprotein] + a glycerophospholipid = N-acyl-S-1,2-diacyl-sn-glyceryl-L-cysteinyl-[lipoprotein] + a 2-acyl-sn-glycero-3-phospholipid + H(+) [RHEA:48228]

Pathway: lipoprotein biosynthesis (N-acyl transfer) (protein modification) in Acinetobacter defluvii.
